Amino sugar and nucleotide sugar metabolism - Ruania halotolerans
KEGG pathway rhal00520
Organism: Ruania halotolerans (Prokaryotes > Bacteria > Actinomycetota > Ruania)
Derived from the reference map by orthology, which does not show that the pathway is active here.
Class: Metabolism > Glycan biosynthesis and metabolism

UDP-MurNAc biosynthesis, Fru-6P => UDP-MurNAc (module M00995, complete in this genome)
(1) D-Fructose 6-phosphate => D-Glucosamine 6-phosphate. L-Glutamine + D-Fructose 6-phosphate <=> L-Glutamate + D-Glucosamine 6-phosphate (R00768, EC 2.6.1.16). Catalysed by glutamine---fructose-6-phosphate transaminase (isomerizing): glmS (LQF10_14875).
(2) D-Glucosamine 6-phosphate <=> alpha-D-Glucosamine 1-phosphate. alpha-D-Glucosamine 1-phosphate <=> D-Glucosamine 6-phosphate (R02060, EC 5.4.2.10). Catalysed by phosphoglucosamine mutase: glmM (LQF10_14915).
(3) alpha-D-Glucosamine 1-phosphate => N-Acetyl-alpha-D-glucosamine 1-phosphate. Acetyl-CoA + alpha-D-Glucosamine 1-phosphate <=> CoA + N-Acetyl-alpha-D-glucosamine 1-phosphate (R05332, EC 2.3.1.157). Catalysed by bifunctional UDP-N-acetylglucosamine pyrophosphorylase / glucosamine-1-phosphate N-acetyltransferase: glmU (LQF10_04650).
(4) N-Acetyl-alpha-D-glucosamine 1-phosphate => UDP-N-acetyl-alpha-D-glucosamine. UTP + N-Acetyl-alpha-D-glucosamine 1-phosphate <=> Diphosphate + UDP-N-acetyl-alpha-D-glucosamine (R00416, EC 2.7.7.23). Catalysed by bifunctional UDP-N-acetylglucosamine pyrophosphorylase / glucosamine-1-phosphate N-acetyltransferase: glmU.
(5) UDP-N-acetyl-alpha-D-glucosamine => UDP-N-acetyl-3-(1-carboxyvinyl)-D-glucosamine. Phosphoenolpyruvate + UDP-N-acetyl-alpha-D-glucosamine <=> UDP-N-acetyl-3-(1-carboxyvinyl)-D-glucosamine + Orthophosphate (R00660, EC 2.5.1.7). Catalysed by UDP-N-acetylglucosamine 1-carboxyvinyltransferase: LQF10_04940, murA (LQF10_06915).
(6) UDP-N-acetyl-3-(1-carboxyvinyl)-D-glucosamine => UDP-N-acetylmuramate. UDP-N-acetylmuramate + NAD+ <=> UDP-N-acetyl-3-(1-carboxyvinyl)-D-glucosamine + NADH + H+ (R03191, EC 1.3.1.98). Catalysed by UDP-N-acetylmuramate dehydrogenase: LQF10_15290. Alternatively: UDP-N-acetylmuramate + NADP+ <=> UDP-N-acetyl-3-(1-carboxyvinyl)-D-glucosamine + NADPH + H+ (R03192, EC 1.3.1.98). Catalysed by UDP-N-acetylmuramate dehydrogenase: LQF10_15290.

UDP-Glc biosynthesis, Glc => UDP-Glc (module M00549, complete in this genome)
(1) alpha-D-Glucose => alpha-D-Glucose 6-phosphate. ATP + alpha-D-Glucose <=> ADP + alpha-D-Glucose 6-phosphate (R01786, EC 2.7.1.2). Catalysed by glucokinase: LQF10_03990, LQF10_11030, LQF10_18950. Alternatively: Polyphosphate + alpha-D-Glucose <=> Polyphosphate + alpha-D-Glucose 6-phosphate (R02189, EC 2.7.1.63). Catalysed by polyphosphate glucokinase: LQF10_10240, LQF10_14940.
(2) alpha-D-Glucose 6-phosphate <=> D-Glucose 1-phosphate. D-Glucose 1-phosphate <=> alpha-D-Glucose 6-phosphate (R00959, EC 5.4.2.2). Catalysed by phosphoglucomutase: pgm (LQF10_02200).
(3) D-Glucose 1-phosphate <=> UDP-glucose. UTP + D-Glucose 1-phosphate <=> Diphosphate + UDP-glucose (R00289, EC 2.7.7.9). Catalysed by UTP--glucose-1-phosphate uridylyltransferase: LQF10_04130.

GDP-Man biosynthesis, Fru-6P => GDP-Man (module M01000, complete in this genome)
(1) D-Fructose 6-phosphate <=> D-Mannose 6-phosphate. D-Mannose 6-phosphate <=> D-Fructose 6-phosphate (R00772, EC 5.3.1.8). Catalysed by mannose-6-phosphate isomerase: LQF10_03995, manA (LQF10_05480), LQF10_07925.
(2) D-Mannose 6-phosphate <=> D-Mannose 1-phosphate (R01818, EC 5.4.2.8). Catalysed by phosphomannomutase: LQF10_05515, LQF10_14230.
(3) D-Mannose 1-phosphate <=> GDP-mannose. GTP + D-Mannose 1-phosphate <=> Diphosphate + GDP-mannose (R00885, EC 2.7.7.13). Catalysed by mannose-1-phosphate guanylyltransferase: LQF10_14370.

UDP-Gal biosynthesis, Gal => UDP-Gal (module M00554, complete in this genome)
(1) alpha-D-Galactose => alpha-D-Galactose 1-phosphate. ATP + alpha-D-Galactose <=> ADP + alpha-D-Galactose 1-phosphate (R01092, EC 2.7.1.6). Catalysed by galactokinase: galK (LQF10_14390).
(2) alpha-D-Galactose 1-phosphate <=> UDP-alpha-D-galactose. UDP-glucose + alpha-D-Galactose 1-phosphate <=> D-Glucose 1-phosphate + UDP-alpha-D-galactose (R00955, EC 2.7.7.12). Catalysed by UDPglucose--hexose-1-phosphate uridylyltransferase: galT (LQF10_14385).

Further reactions
- UDP-glucose => UDP-glucuronate. UDP-glucose + H2O + 2 NAD+ <=> UDP-glucuronate + 2 NADH + 2 H+ (R00286, EC 1.1.1.22). Catalysed by UDPglucose 6-dehydrogenase: LQF10_05565.
- UDP-glucose <=> UDP-alpha-D-galactose (R00291, EC 5.1.3.2). Catalysed by UDP-glucose 4-epimerase: galE (LQF10_14895), galE (LQF10_16300).
- D-Glucosamine 6-phosphate => D-Fructose 6-phosphate. D-Glucosamine 6-phosphate + H2O <=> D-Fructose 6-phosphate + Ammonia (R00765, EC 3.5.99.6). Catalysed by glucosamine-6-phosphate deaminase: LQF10_01885, nagB (LQF10_16265).
- UDP-N-acetyl-alpha-D-glucosamine <=> UDP-N-acetyl-D-mannosamine (R00420, EC 5.1.3.14). Catalysed by UDP-N-acetylglucosamine 2-epimerase (non-hydrolysing): wecB (LQF10_05430).
- Chitin => N-Acetyl-D-glucosamine. Chitin + H2O <=> N-Acetyl-D-glucosamine + Chitin (R01206, EC 3.2.1.14). Catalysed by chitinase: LQF10_13120.
- N-Acetyl-D-glucosamine <=> N-Acetyl-D-mannosamine (R01207, EC 5.1.3.8). Catalysed by N-acylglucosamine 2-epimerase: LQF10_01965.
- N-Acetyl-D-mannosamine 6-phosphate <=> N-Acetyl-D-glucosamine 6-phosphate. N-Acetyl-D-glucosamine 6-phosphate <=> N-Acetyl-D-mannosamine 6-phosphate (R02087, EC 5.1.3.9). Catalysed by N-acylglucosamine-6-phosphate 2-epimerase: LQF10_18945.
- N-Acetyl-D-glucosamine 6-phosphate => D-Glucosamine 6-phosphate. N-Acetyl-D-glucosamine 6-phosphate + H2O <=> D-Glucosamine 6-phosphate + Acetate (R02059, EC 3.5.1.25). Catalysed by N-acetylglucosamine-6-phosphate deacetylase: LQF10_01880, LQF10_06040.
- N-Acetyl-D-glucosamine => N-Acetyl-D-glucosamine 6-phosphate. Protein N(pi)-phospho-L-histidine + N-Acetyl-D-glucosamine <=> Protein histidine + N-Acetyl-D-glucosamine 6-phosphate (R05199, EC 2.7.1.193). Catalysed by sugar PTS system EIIA component: LQF10_12670.
- Chitin => Chitobiose. Chitin + H2O <=> Chitobiose + Chitin (R02334, EC 3.2.1.14). Catalysed by chitinase: LQF10_13120.
- Chitobiose => N-Acetyl-D-glucosamine. Chitobiose + H2O <=> 2 N-Acetyl-D-glucosamine (R00022, EC 3.2.1.52). Catalysed by beta-N-acetylhexosaminidase: LQF10_10195, LQF10_12710, LQF10_14810; hexosaminidase: LQF10_04390.
- N-Acetylmuramic acid 6-phosphate <=> N-Acetyl-D-glucosamine 6-phosphate. (R)-Lactate + N-Acetyl-D-glucosamine 6-phosphate <=> N-Acetylmuramic acid 6-phosphate + H2O (R08555, EC 4.2.1.126). Catalysed by N-acetylmuramic acid 6-phosphate etherase: LQF10_12705.
- N-Acetylmuramate => N-Acetylmuramic acid 6-phosphate. N-Acetylmuramate + Protein N(pi)-phospho-L-histidine <=> N-Acetylmuramic acid 6-phosphate + Protein histidine (R08559, EC 2.7.1.192). Catalysed by sugar PTS system EIIA component: LQF10_12670.
- alpha-D-Glucose 6-phosphate <=> beta-D-Fructose 6-phosphate (R02740, EC 5.3.1.9). Catalysed by glucose-6-phosphate isomerase: pgi (LQF10_17570).
- alpha-D-Glucose 6-phosphate <=> D-Fructose 6-phosphate (R13199, EC 5.3.1.9). Catalysed by glucose-6-phosphate isomerase: pgi.
- D-Glucose 1-phosphate <=> ADP-glucose. ATP + D-Glucose 1-phosphate <=> Diphosphate + ADP-glucose (R00948, EC 2.7.7.27). Catalysed by glucose-1-phosphate adenylyltransferase: glgC (LQF10_11110).
- 1,4-beta-D-Xylan => D-Xylose. D-Xylose + 1,4-beta-D-Xylan <=> 1,4-beta-D-Xylan + H2O (R01433, EC 3.2.1.37). Catalysed by xylan 1,4-beta-xylosidase: LQF10_00195, LQF10_16340.
- Arabinan => L-Arabinose. Arabinan + H2O <=> Arabinan + L-Arabinose (R01762, EC 3.2.1.55). Catalysed by alpha-L-arabinofuranosidase: LQF10_06770, LQF10_10460, LQF10_19045.
- D-Fructose => D-Fructose 6-phosphate. ATP + D-Fructose <=> ADP + D-Fructose 6-phosphate (R00760, EC 2.7.1.4). Catalysed by fructokinase: LQF10_04950.
- D-Glucose => alpha-D-Glucose 6-phosphate. Protein N(pi)-phospho-L-histidine + D-Glucose <=> Protein histidine + alpha-D-Glucose 6-phosphate (R02738, EC 2.7.1.199). Catalysed by sugar PTS system EIIA component: LQF10_12670.

Other genes on the map
- LQF10_05540: nucleotide sugar dehydrogenase [K13015; EC 1.1.1.136]
- LQF10_01950: Gfo/Idh/MocA family oxidoreductase [K13020; EC 1.1.1.335]
- LQF10_05365: acetyltransferase [K13018; EC 2.3.1.201]

Modules complete in this genome
- UDP-Glc biosynthesis, Glc => UDP-Glc (M00549)
- UDP-Gal biosynthesis, Gal => UDP-Gal (M00554)
- UDP-GlcNAc biosynthesis, prokaryotes, Fru-6P => UDP-GlcNAc (M00909)
- UDP-MurNAc biosynthesis, Fru-6P => UDP-MurNAc (M00995)
- GDP-Man biosynthesis, Fru-6P => GDP-Man (M01000)
